Organism: Lonicera japonica
Source: MapMan bin assignment (PLAZA 5.0)

Genes assigned to this bin (1):
- Lj3A1066G66

MapMan bin: Protein biosynthesis > organelle machinery > plastidial ribosome > plastidial ribosome-associated proteins > ribosome biogenesis factor (RsgA)
Identifier: 17.7.2.3.4
Parent bin: Protein biosynthesis > organelle machinery > plastidial ribosome > plastidial ribosome-associated proteins
